Organism: Methylosinus sporium. Proteins placed by automatic annotation (unreviewed entries).

Sub-pathway: (S)-dihydroorotate from bicarbonate
Step 1 of 3: carbamoyl-phosphate synthase (glutamine-hydrolyzing) (EC 6.3.5.5); glutaminase (EC 3.5.1.2). Genes: carA (C5689_13015, A0A2U1SPB0)
  hydrogencarbonate + L-glutamine + 2 ATP + H2O = carbamoyl phosphate + L-glutamate + 2 ADP + phosphate + 2 H(+) [RHEA:18633]
  L-glutamine + H2O = L-glutamate + NH4(+) [RHEA:15889]
Step 1 of 3: carbamoyl-phosphate synthase (glutamine-hydrolyzing) (EC 6.3.5.5); carbamoyl-phosphate synthase (ammonia) (EC 6.3.4.16). Genes: carB (C5689_11920, A0A2U1SQ03)
  hydrogencarbonate + L-glutamine + 2 ATP + H2O = carbamoyl phosphate + L-glutamate + 2 ADP + phosphate + 2 H(+) [RHEA:18633]
  hydrogencarbonate + NH4(+) + 2 ATP = carbamoyl phosphate + 2 ADP + phosphate + 2 H(+) [RHEA:18029]
Step 2 of 3: aspartate carbamoyltransferase (EC 2.1.3.2). Genes: pyrB (C5689_10395, A0A2U1SQW0)
  carbamoyl phosphate + L-aspartate = N-carbamoyl-L-aspartate + phosphate + H(+) [RHEA:20013]

Sub-pathway: orotate from (S)-dihydroorotate (quinone route)
Step 1 of 1: dihydroorotate dehydrogenase (quinone) (EC 1.3.5.2). Genes: pyrD (C5689_16625, A0A2U1SMD1)
  (S)-dihydroorotate + a quinone = orotate + a quinol [RHEA:30187]

Sub-pathway: UMP from orotate
Step 1 of 2: orotate phosphoribosyltransferase (EC 2.4.2.10). Genes: pyrE (C5689_13745, A0A2U1SNT0)
  orotidine 5'-phosphate + diphosphate = orotate + 5-phospho-alpha-D-ribose 1-diphosphate [RHEA:10380]
Step 2 of 2: orotidine-5'-phosphate decarboxylase (EC 4.1.1.23). Genes: pyrF (C5689_07235, A0A2U1SSD4)
  orotidine 5'-phosphate + H(+) = UMP + CO2 [RHEA:11596]

Pathway: UMP biosynthesis via de novo pathway (pyrimidine metabolism) in Methylosinus sporium.
